Organism: Citrus sinensis
Source: SweetorangeCyc enzyme list, placed on PMN pathways by enzyme name (computationally predicted pathway/genome database)

Steps:
1. pyruvate + NADH + H+ <=> (S)-lactate + NAD+ (EC 1.1.1.27)
   enzyme: L-lactate dehydrogenase, encoded by ORANGE1.1G018760M.G
   enzyme: lactate dehydrogenase, encoded by ORANGE1.1G008252M.G

Genes (2): ORANGE1.1G018760M.G, ORANGE1.1G008252M.G

The pathway described above is: pyruvate fermentation to (S)-lactate

Identifier: PWY-5481
Synonyms: pyruvic acid fermentation to L-lactic acid
Pathway class: Pyruvate Fermentation to Lactate
Evidence in the reference record: computational

Summary (from the reference record of this pathway):
Pyruvate, the final product of glycolysis, is often converted to lactate in the absence of oxygen. The reaction helps the organism alleviate excess of reducing power in the form of NADH. The enzyme catalyzing this reaction, lactate dehydrogenase, is found in most organisms, including both prokaryotes and eukaryotes. Although there is evidence for protein with similarity to lactate dehydrogenase in Arabidopsis, the biochemical activity and biological importance of this enzyme has not been characterized in this species. But, there is evidence that lactose dehydrogenase transcripts are up-regulated in other plant species, such as tomato, under anoxic conditions. An accompanying rise in lactate dehydrogenase activity occurs under these conditions [PMID 9426593]. pyruvate, the final product of glycolysis, is often converted to lactate in the absence of oxygen. The reaction helps the organism alleviate excess of reducing power in the form of NADH. The enzyme catalyzing this reaction, lactate dehydrogenase, is found in most organisms, including both prokaryotes and eukaryotes.
